Cell cycle organisation > mitosis and meiosis > meiotic recombination > meiotic double strand break processing > MRE11-RAD50-NBS1 (MRN) complex
Capsicum annuum, MapMan bin assignment (PLAZA 5.0)

Identifier: 13.3.5.3.1
Parent bin: Cell cycle organisation > mitosis and meiosis > meiotic recombination > meiotic double strand break processing
Child terms with annotated genes: Cell cycle organisation > mitosis and meiosis > meiotic recombination > meiotic double strand break processing > MRE11-RAD50-NBS1 (MRN) complex > component MRE11 (2); Cell cycle organisation > mitosis and meiosis > meiotic recombination > meiotic double strand break processing > MRE11-RAD50-NBS1 (MRN) complex > component RAD50 (1); Cell cycle organisation > mitosis and meiosis > meiotic recombination > meiotic double strand break processing > MRE11-RAD50-NBS1 (MRN) complex > component NBS1 (1)

Cell cycle organisation > mitosis and meiosis > meiotic recombination > meiotic double strand break processing > MRE11-RAD50-NBS1 (MRN) complex > component MRE11 (2):
- CAN.G397.4
- CAN.G824.3

Cell cycle organisation > mitosis and meiosis > meiotic recombination > meiotic double strand break processing > MRE11-RAD50-NBS1 (MRN) complex > component RAD50 (1):
CAN.G765.38

Cell cycle organisation > mitosis and meiosis > meiotic recombination > meiotic double strand break processing > MRE11-RAD50-NBS1 (MRN) complex > component NBS1 (1):
- CAN.G809.82
